# Coenzyme metabolism > FMN/FAD biosynthesis > bifunctional GTP cyclohydrolase II (RibA) and DHBP synthase (RibB)

Organism: Vaccinium macrocarpon
Source: MapMan bin assignment (PLAZA 5.0)

Genes assigned to this bin (1):
- vmacro19947

Identifier: 7.10.3
Parent bin: Coenzyme metabolism > FMN/FAD biosynthesis
